Haecon_GEMv0.1 (haecon-GEM): Pool reactions (part 2 of 2)
Organism: Haemonchus contortus
46 reactions and 2 genes.

reaction | equation | compartment | EC | gene rule | PMID
MAR00558 | 0.0005 1-acylglycerol-3P-10,13,16,19-doco + 0.0005 1-acylglycerol-3P-10,13,16-docosa + 0.0005 1-acylglycerol-3P-10-heptade + 0.0005 1-acylglycerol-3P-11,14,17-eico + 0.0005 1-acylglycerol-3P-11,14-eicosa + 0.0005 1-acylglycerol-3P-11-docose + 0.0005 1-acylglycerol-3P-11-eico + 0.0005 1-acylglycerol-3P-12,15,18,21-tetra + 0.0005 1-acylglycerol-3P-13,16,19-doco + 0.0005 1-acylglycerol-3P-13,16-docosa + 0.0005 1-acylglycerol-3P-13-docose + 0.0005 1-acylglycerol-3P-13-eicose + 0.0005 1-acylglycerol-3P-13-octade + 0.0005 1-acylglycerol-3P-15-tetra + 0.0931 1-acylglycerol-3P-4,7,10,13,16,19-doco + 0.0055 1-acylglycerol-3P-4,7,10,13,16-docosa + 0.0286 1-acylglycerol-3P-5,8,11,14,17-eico + 0.0005 1-acylglycerol-3P-5,8,11-eico + 0.0005 1-acylglycerol-3P-5-tetrade + 0.0005 1-acylglycerol-3P-6,9,12,15,18,21-tetra + 0.0005 1-acylglycerol-3P-6,9,12,15,18-tetraco + 0.0025 1-acylglycerol-3P-6,9,12,15-octa + 0.0005 1-acylglycerol-3P-6,9-octa + 0.0329 1-acylglycerol-3P-7,10,13,16,19-docosa + 0.0043 1-acylglycerol-3P-7,10,13,16-docosa + 0.0058 1-acylglycerol-3P-7-hexade + 0.0005 1-acylglycerol-3P-7-octade + 0.0005 1-acylglycerol-3P-7-tetrade + 0.0174 1-acylglycerol-3P-8,11,14,17-eico + 0.0005 1-acylglycerol-3P-8,11-eico + 0.0005 1-acylglycerol-3P-9,12,15,18,21-tetra + 0.0005 1-acylglycerol-3P-9,12,15,18-tetraco + 0.0005 1-acylglycerol-3P-9-eicose + 0.0005 1-acylglycerol-3P-9-heptade + 0.0005 1-acylglycerol-3P-9-octade + 0.0005 1-acylglycerol-3P-9-tetrade + 0.2005 1-acylglycerol-3P-arach + 0.0131 1-acylglycerol-3P-cis-vac + 0.0089 1-acylglycerol-3P-dihomo-gamma + 0.0005 1-acylglycerol-3P-docosa + 0.0005 1-acylglycerol-3P-eico + 0.0011 1-acylglycerol-3P-gamma-lin + 0.0005 1-acylglycerol-3P-heneico + 0.0005 1-acylglycerol-3P-heptade + 0.0005 1-acylglycerol-3P-hexacosa + 0.0005 1-acylglycerol-3P-hexecose + 0.0005 1-acylglycerol-3P-laur + 0.0177 1-acylglycerol-3P-lin + 0.0035 1-acylglycerol-3P-linolen + 0.0055 1-acylglycerol-3P-myrist + 0.0005 1-acylglycerol-3P-nanode + 0.0323 1-acylglycerol-3P-ol + 0.0337 1-acylglycerol-3P-palm + 0.0005 1-acylglycerol-3P-palmn + 0.0005 1-acylglycerol-3P-pentade + 0.4731 1-acylglycerol-3P-stea + 0.0005 1-acylglycerol-3P-tetraco + 0.0005 1-acylglycerol-3P-trico + 0.0005 1-acylglycerol-3P-tridec -> 1-acylglycerol-3P-LD-PS pool (liver tissue) | cytosol | - | - | 16137926
MAR00559 | 0.0005 1-acylglycerol-3P-10,13,16,19-doco + 0.0005 1-acylglycerol-3P-10,13,16-docosa + 0.0005 1-acylglycerol-3P-10-heptade + 0.0005 1-acylglycerol-3P-11,14,17-eico + 0.0005 1-acylglycerol-3P-11,14-eicosa + 0.0005 1-acylglycerol-3P-11-docose + 0.0005 1-acylglycerol-3P-11-eico + 0.0005 1-acylglycerol-3P-12,15,18,21-tetra + 0.0005 1-acylglycerol-3P-13,16,19-doco + 0.0005 1-acylglycerol-3P-13,16-docosa + 0.0005 1-acylglycerol-3P-13-docose + 0.0005 1-acylglycerol-3P-13-eicose + 0.0005 1-acylglycerol-3P-13-octade + 0.0005 1-acylglycerol-3P-15-tetra + 0.0269 1-acylglycerol-3P-4,7,10,13,16,19-doco + 0.0124 1-acylglycerol-3P-4,7,10,13,16-docosa + 0.0043 1-acylglycerol-3P-5,8,11,14,17-eico + 0.0005 1-acylglycerol-3P-5,8,11-eico + 0.0005 1-acylglycerol-3P-5-tetrade + 0.0005 1-acylglycerol-3P-6,9,12,15,18,21-tetra + 0.0005 1-acylglycerol-3P-6,9,12,15,18-tetraco + 0.0027 1-acylglycerol-3P-6,9,12,15-octa + 0.0005 1-acylglycerol-3P-6,9-octa + 0.0101 1-acylglycerol-3P-7,10,13,16,19-docosa + 0.0031 1-acylglycerol-3P-7,10,13,16-docosa + 0.0053 1-acylglycerol-3P-7-hexade + 0.0005 1-acylglycerol-3P-7-octade + 0.0005 1-acylglycerol-3P-7-tetrade + 0.0179 1-acylglycerol-3P-8,11,14,17-eico + 0.0005 1-acylglycerol-3P-8,11-eico + 0.0005 1-acylglycerol-3P-9,12,15,18,21-tetra + 0.0005 1-acylglycerol-3P-9,12,15,18-tetraco + 0.0005 1-acylglycerol-3P-9-eicose + 0.0005 1-acylglycerol-3P-9-heptade + 0.0005 1-acylglycerol-3P-9-octade + 0.0005 1-acylglycerol-3P-9-tetrade + 0.2118 1-acylglycerol-3P-arach + 0.0266 1-acylglycerol-3P-cis-vac + 0.0228 1-acylglycerol-3P-dihomo-gamma + 0.0005 1-acylglycerol-3P-docosa + 0.0005 1-acylglycerol-3P-eico + 0.0012 1-acylglycerol-3P-gamma-lin + 0.0005 1-acylglycerol-3P-heneico + 0.0005 1-acylglycerol-3P-heptade + 0.0005 1-acylglycerol-3P-hexacosa + 0.0005 1-acylglycerol-3P-hexecose + 0.0005 1-acylglycerol-3P-laur + 0.0678 1-acylglycerol-3P-lin + 0.0019 1-acylglycerol-3P-linolen + 0.0056 1-acylglycerol-3P-myrist + 0.0005 1-acylglycerol-3P-nanode + 0.136 1-acylglycerol-3P-ol + 0.0678 1-acylglycerol-3P-palm + 0.0005 1-acylglycerol-3P-palmn + 0.0005 1-acylglycerol-3P-pentade + 0.3553 1-acylglycerol-3P-stea + 0.0005 1-acylglycerol-3P-tetraco + 0.0005 1-acylglycerol-3P-trico + 0.0005 1-acylglycerol-3P-tridec -> 1-acylglycerol-3P-LD-PI pool (liver tissue) | cytosol | - | - | 16137927
MAR00560 | 0.002 1-acylglycerol-3P-10,13,16,19-doco + 0.002 1-acylglycerol-3P-10,13,16-docosa + 0.002 1-acylglycerol-3P-10-heptade + 0.002 1-acylglycerol-3P-11,14,17-eico + 0.002 1-acylglycerol-3P-11,14-eicosa + 0.002 1-acylglycerol-3P-11-docose + 0.002 1-acylglycerol-3P-11-eico + 0.002 1-acylglycerol-3P-12,15,18,21-tetra + 0.002 1-acylglycerol-3P-13,16,19-doco + 0.002 1-acylglycerol-3P-13,16-docosa + 0.002 1-acylglycerol-3P-13-docose + 0.002 1-acylglycerol-3P-13-eicose + 0.002 1-acylglycerol-3P-13-octade + 0.002 1-acylglycerol-3P-15-tetra + 0.003 1-acylglycerol-3P-4,7,10,13,16,19-doco + 0.002 1-acylglycerol-3P-4,7,10,13,16-docosa + 0.0068 1-acylglycerol-3P-5,8,11,14,17-eico + 0.002 1-acylglycerol-3P-5,8,11-eico + 0.002 1-acylglycerol-3P-5-tetrade + 0.002 1-acylglycerol-3P-6,9,12,15,18,21-tetra + 0.002 1-acylglycerol-3P-6,9,12,15,18-tetraco + 0.002 1-acylglycerol-3P-6,9,12,15-octa + 0.002 1-acylglycerol-3P-6,9-octa + 0.002 1-acylglycerol-3P-7,10,13,16,19-docosa + 0.002 1-acylglycerol-3P-7,10,13,16-docosa + 0.0358 1-acylglycerol-3P-7-hexade + 0.002 1-acylglycerol-3P-7-octade + 0.002 1-acylglycerol-3P-7-tetrade + 0.002 1-acylglycerol-3P-8,11,14,17-eico + 0.002 1-acylglycerol-3P-8,11-eico + 0.002 1-acylglycerol-3P-9,12,15,18,21-tetra + 0.002 1-acylglycerol-3P-9,12,15,18-tetraco + 0.002 1-acylglycerol-3P-9-eicose + 0.002 1-acylglycerol-3P-9-heptade + 0.002 1-acylglycerol-3P-9-octade + 0.002 1-acylglycerol-3P-9-tetrade + 0.0136 1-acylglycerol-3P-arach + 0.0453 1-acylglycerol-3P-cis-vac + 0.002 1-acylglycerol-3P-dihomo-gamma + 0.002 1-acylglycerol-3P-docosa + 0.002 1-acylglycerol-3P-eico + 0.002 1-acylglycerol-3P-gamma-lin + 0.002 1-acylglycerol-3P-heneico + 0.002 1-acylglycerol-3P-heptade + 0.002 1-acylglycerol-3P-hexacosa + 0.002 1-acylglycerol-3P-hexecose + 0.002 1-acylglycerol-3P-laur + 0.025 1-acylglycerol-3P-lin + 0.0075 1-acylglycerol-3P-linolen + 0.011 1-acylglycerol-3P-myrist + 0.002 1-acylglycerol-3P-nanode + 0.061 1-acylglycerol-3P-ol + 0.557 1-acylglycerol-3P-palm + 0.002 1-acylglycerol-3P-palmn + 0.002 1-acylglycerol-3P-pentade + 0.138 1-acylglycerol-3P-stea + 0.002 1-acylglycerol-3P-tetraco + 0.002 1-acylglycerol-3P-trico + 0.002 1-acylglycerol-3P-tridec -> 1-acylglycerol-3P-LD-SM pool (liver tissue) | cytosol | - | - | 16137928
MAR00561 | 0.0001 1-acylglycerol-3P-10,13,16,19-doco + 0.0001 1-acylglycerol-3P-10,13,16-docosa + 0.0001 1-acylglycerol-3P-10-heptade + 0.0001 1-acylglycerol-3P-11,14,17-eico + 0.0001 1-acylglycerol-3P-11,14-eicosa + 0.0001 1-acylglycerol-3P-11-docose + 0.0001 1-acylglycerol-3P-11-eico + 0.0001 1-acylglycerol-3P-12,15,18,21-tetra + 0.0001 1-acylglycerol-3P-13,16,19-doco + 0.0001 1-acylglycerol-3P-13,16-docosa + 0.0001 1-acylglycerol-3P-13-docose + 0.0001 1-acylglycerol-3P-13-eicose + 0.0001 1-acylglycerol-3P-13-octade + 0.0001 1-acylglycerol-3P-15-tetra + 0.0081 1-acylglycerol-3P-4,7,10,13,16,19-doco + 0.0016 1-acylglycerol-3P-4,7,10,13,16-docosa + 0.0003 1-acylglycerol-3P-5,8,11,14,17-eico + 0.0001 1-acylglycerol-3P-5,8,11-eico + 0.0001 1-acylglycerol-3P-5-tetrade + 0.0001 1-acylglycerol-3P-6,9,12,15,18,21-tetra + 0.0001 1-acylglycerol-3P-6,9,12,15,18-tetraco + 0.0025 1-acylglycerol-3P-6,9,12,15-octa + 0.0001 1-acylglycerol-3P-6,9-octa + 0.0018 1-acylglycerol-3P-7,10,13,16,19-docosa + 0.0032 1-acylglycerol-3P-7,10,13,16-docosa + 0.0229 1-acylglycerol-3P-7-hexade + 0.0001 1-acylglycerol-3P-7-octade + 0.0001 1-acylglycerol-3P-7-tetrade + 0.0001 1-acylglycerol-3P-8,11,14,17-eico + 0.0001 1-acylglycerol-3P-8,11-eico + 0.0001 1-acylglycerol-3P-9,12,15,18,21-tetra + 0.0001 1-acylglycerol-3P-9,12,15,18-tetraco + 0.0001 1-acylglycerol-3P-9-eicose + 0.0001 1-acylglycerol-3P-9-heptade + 0.0001 1-acylglycerol-3P-9-octade + 0.0001 1-acylglycerol-3P-9-tetrade + 0.0521 1-acylglycerol-3P-arach + 0.0217 1-acylglycerol-3P-cis-vac + 0.0023 1-acylglycerol-3P-dihomo-gamma + 0.0001 1-acylglycerol-3P-docosa + 0.0001 1-acylglycerol-3P-eico + 0.003 1-acylglycerol-3P-gamma-lin + 0.0001 1-acylglycerol-3P-heneico + 0.0001 1-acylglycerol-3P-heptade + 0.0001 1-acylglycerol-3P-hexacosa + 0.0001 1-acylglycerol-3P-hexecose + 0.0001 1-acylglycerol-3P-laur + 0.281 1-acylglycerol-3P-lin + 0.0119 1-acylglycerol-3P-linolen + 0.0024 1-acylglycerol-3P-myrist + 0.0001 1-acylglycerol-3P-nanode + 0.4226 1-acylglycerol-3P-ol + 0.12 1-acylglycerol-3P-palm + 0.0001 1-acylglycerol-3P-palmn + 0.0001 1-acylglycerol-3P-pentade + 0.0384 1-acylglycerol-3P-stea + 0.0001 1-acylglycerol-3P-tetraco + 0.0001 1-acylglycerol-3P-trico + 0.0001 1-acylglycerol-3P-tridec -> 1-acylglycerol-3P-bile-PC pool | cytosol | - | - | 3111757
acyl-CoA pool formation and breakdown | acyl-CoA pool <-> 0.0004 (10Z)-heptadecenoyl-CoA + 0.0004 (11Z)-docosenoyl-CoA + 0.0004 (11Z)-eicosenoyl-CoA + 0.0004 (11Z,14Z)-eicosadienoyl-CoA + 0.0004 (11Z,14Z,17Z)-eicosatrienoyl-CoA + 0.0004 (13Z)-docosenoyl-CoA + 0.0004 (13Z)-eicosenoyl-CoA + 0.0004 (13Z)-octadecenoyl-CoA + 0.0004 (13Z,16Z)-docosadienoyl-CoA + 0.0004 (15Z)-tetracosenoyl-CoA + 0.0038 (4Z,7Z,10Z,13Z,16Z)-docosapentaenoyl-CoA + 0.0278 (4Z,7Z,10Z,13Z,16Z,19Z)-docosahexaenoyl-CoA + 0.0004 (5Z,8Z,11Z)-eicosatrienoyl-CoA + 0.0116 (5Z,8Z,11Z,14Z,17Z)-eicosapentaenoyl-CoA + 0.0004 (6Z,9Z)-octadecadienoyl-CoA + 0.0025 (6Z,9Z,12Z,15Z)-octadecatetraenoyl-CoA + 0.0004 (6Z,9Z,12Z,15Z,18Z)-tetracosapentaenoyl-CoA + 0.0004 (6Z,9Z,12Z,15Z,18Z,21Z)-tetracosahexaenoyl-CoA + 0.0004 (7Z)-octadecenoyl-CoA + 0.0004 (7Z)-tetradecenoyl-CoA + 0.0014 (7Z,10Z,13Z,16Z)-docosatetraenoyl-CoA + 0.0059 (7Z,10Z,13Z,16Z,19Z)-docosapentaenoyl-CoA + 0.0004 (8Z,11Z)-eicosadienoyl-CoA + 0.0115 (8Z,11Z,14Z,17Z)-eicosatetraenoyl-CoA + 0.0004 (9E)-octadecenoyl-CoA + 0.0004 (9E)-tetradecenoyl-CoA + 0.0004 (9Z,12Z,15Z,18Z)-tetracosatetraenoyl-CoA + 0.0004 (9Z,12Z,15Z,18Z,21Z)-tetracosapentaenoyl-CoA + 0.0004 10,13,16,19-docosatetraenoyl-CoA + 0.0004 10,13,16-docosatrienoyl-CoA + 0.0004 12,15,18,21-tetracosatetraenoyl-CoA + 0.0004 13,16,19-docosatrienoyl-CoA + 0.0004 5-tetradecenoyl-CoA + 0.0004 7-hexadecenoyl-CoA + 0.0004 9-eicosenoyl-CoA + 0.0004 9-heptadecenoyl-CoA + 0.1083 arachidonyl-CoA + 0.025 cis-vaccenoyl-CoA + 0.0215 dihomo-gamma-linolenoyl-CoA + 0.0004 docosanoyl-CoA + 0.0004 eicosanoyl-CoA + 0.0029 gamma-linolenoyl-CoA + 0.0004 heneicosanoyl-CoA + 0.0004 heptadecanoyl-CoA + 0.0004 hexacosanoyl-CoA + 0.0004 hexacosenoyl-CoA + 0.0004 lauroyl-CoA + 0.0084 linolenoyl-CoA + 0.1915 linoleoyl-CoA + 0.0133 myristoyl-CoA + 0.0004 nonadecanoyl-CoA + 0.1545 oleoyl-CoA + 0.0219 palmitoleoyl-CoA + 0.222 palmitoyl-CoA + 0.0004 pentadecanoyl-CoA + 0.1498 stearoyl-CoA + 0.0004 tetracosanoyl-CoA + 0.0004 tricosanoyl-CoA + 0.0004 tridecanoyl-CoA | cytosol | - | - | -
MAR00545 | 0.0001 (10Z)-heptadecenoyl-CoA + 0.0001 (11Z)-docosenoyl-CoA + 0.0001 (11Z)-eicosenoyl-CoA + 0.0001 (11Z,14Z)-eicosadienoyl-CoA + 0.0001 (11Z,14Z,17Z)-eicosatrienoyl-CoA + 0.0001 (13Z)-docosenoyl-CoA + 0.0001 (13Z)-eicosenoyl-CoA + 0.0001 (13Z)-octadecenoyl-CoA + 0.0001 (13Z,16Z)-docosadienoyl-CoA + 0.0001 (15Z)-tetracosenoyl-CoA + 0.0008 (4Z,7Z,10Z,13Z,16Z)-docosapentaenoyl-CoA + 0.0268 (4Z,7Z,10Z,13Z,16Z,19Z)-docosahexaenoyl-CoA + 0.0001 (5Z,8Z,11Z)-eicosatrienoyl-CoA + 0.0068 (5Z,8Z,11Z,14Z,17Z)-eicosapentaenoyl-CoA + 0.0001 (6Z,9Z)-octadecadienoyl-CoA + 0.0024 (6Z,9Z,12Z,15Z)-octadecatetraenoyl-CoA + 0.0001 (6Z,9Z,12Z,15Z,18Z)-tetracosapentaenoyl-CoA + 0.0001 (6Z,9Z,12Z,15Z,18Z,21Z)-tetracosahexaenoyl-CoA + 0.0001 (7Z)-octadecenoyl-CoA + 0.0001 (7Z)-tetradecenoyl-CoA + 0.0008 (7Z,10Z,13Z,16Z)-docosatetraenoyl-CoA + 0.0053 (7Z,10Z,13Z,16Z,19Z)-docosapentaenoyl-CoA + 0.0001 (8Z,11Z)-eicosadienoyl-CoA + 0.0001 (8Z,11Z,14Z,17Z)-eicosatetraenoyl-CoA + 0.0001 (9E)-octadecenoyl-CoA + 0.0001 (9E)-tetradecenoyl-CoA + 0.0001 (9Z,12Z,15Z,18Z)-tetracosatetraenoyl-CoA + 0.0001 (9Z,12Z,15Z,18Z,21Z)-tetracosapentaenoyl-CoA + 0.0001 10,13,16,19-docosatetraenoyl-CoA + 0.0001 10,13,16-docosatrienoyl-CoA + 0.0001 12,15,18,21-tetracosatetraenoyl-CoA + 0.0001 13,16,19-docosatrienoyl-CoA + 0.0001 5-tetradecenoyl-CoA + 0.0288 7-hexadecenoyl-CoA + 0.0001 9-eicosenoyl-CoA + 0.0001 9-heptadecenoyl-CoA + 0.0544 arachidonyl-CoA + 0.0241 cis-vaccenoyl-CoA + 0.0091 dihomo-gamma-linolenoyl-CoA + 0.0001 docosanoyl-CoA + 0.0001 eicosanoyl-CoA + 0.0048 gamma-linolenoyl-CoA + 0.0001 heneicosanoyl-CoA + 0.0001 heptadecanoyl-CoA + 0.0001 hexacosanoyl-CoA + 0.0001 hexacosenoyl-CoA + 0.0001 lauroyl-CoA + 0.0031 linolenoyl-CoA + 0.16 linoleoyl-CoA + 0.0174 myristoyl-CoA + 0.0001 nonadecanoyl-CoA + 0.2632 oleoyl-CoA + 0.0001 palmitoleoyl-CoA + 0.27 palmitoyl-CoA + 0.0001 pentadecanoyl-CoA + 0.118 stearoyl-CoA + 0.0001 tetracosanoyl-CoA + 0.0001 tricosanoyl-CoA + 0.0001 tridecanoyl-CoA -> acyl-CoA-CL pool (liver tissue) | cytosol | - | - | 1550861
MAR00546 | 0.0001 (10Z)-heptadecenoyl-CoA + 0.0001 (11Z)-docosenoyl-CoA + 0.0001 (11Z)-eicosenoyl-CoA + 0.0001 (11Z,14Z)-eicosadienoyl-CoA + 0.0001 (11Z,14Z,17Z)-eicosatrienoyl-CoA + 0.0001 (13Z)-docosenoyl-CoA + 0.0001 (13Z)-eicosenoyl-CoA + 0.0001 (13Z)-octadecenoyl-CoA + 0.0001 (13Z,16Z)-docosadienoyl-CoA + 0.0001 (15Z)-tetracosenoyl-CoA + 0.0016 (4Z,7Z,10Z,13Z,16Z)-docosapentaenoyl-CoA + 0.0081 (4Z,7Z,10Z,13Z,16Z,19Z)-docosahexaenoyl-CoA + 0.0001 (5Z,8Z,11Z)-eicosatrienoyl-CoA + 0.0003 (5Z,8Z,11Z,14Z,17Z)-eicosapentaenoyl-CoA + 0.0001 (6Z,9Z)-octadecadienoyl-CoA + 0.0025 (6Z,9Z,12Z,15Z)-octadecatetraenoyl-CoA + 0.0001 (6Z,9Z,12Z,15Z,18Z)-tetracosapentaenoyl-CoA + 0.0001 (6Z,9Z,12Z,15Z,18Z,21Z)-tetracosahexaenoyl-CoA + 0.0001 (7Z)-octadecenoyl-CoA + 0.0001 (7Z)-tetradecenoyl-CoA + 0.0032 (7Z,10Z,13Z,16Z)-docosatetraenoyl-CoA + 0.0018 (7Z,10Z,13Z,16Z,19Z)-docosapentaenoyl-CoA + 0.0001 (8Z,11Z)-eicosadienoyl-CoA + 0.0001 (8Z,11Z,14Z,17Z)-eicosatetraenoyl-CoA + 0.0001 (9E)-octadecenoyl-CoA + 0.0001 (9E)-tetradecenoyl-CoA + 0.0001 (9Z,12Z,15Z,18Z)-tetracosatetraenoyl-CoA + 0.0001 (9Z,12Z,15Z,18Z,21Z)-tetracosapentaenoyl-CoA + 0.0001 10,13,16,19-docosatetraenoyl-CoA + 0.0001 10,13,16-docosatrienoyl-CoA + 0.0001 12,15,18,21-tetracosatetraenoyl-CoA + 0.0001 13,16,19-docosatrienoyl-CoA + 0.0001 5-tetradecenoyl-CoA + 0.0229 7-hexadecenoyl-CoA + 0.0001 9-eicosenoyl-CoA + 0.0001 9-heptadecenoyl-CoA + 0.0521 arachidonyl-CoA + 0.0217 cis-vaccenoyl-CoA + 0.0023 dihomo-gamma-linolenoyl-CoA + 0.0001 docosanoyl-CoA + 0.0001 eicosanoyl-CoA + 0.003 gamma-linolenoyl-CoA + 0.0001 heneicosanoyl-CoA + 0.0001 heptadecanoyl-CoA + 0.0001 hexacosanoyl-CoA + 0.0001 hexacosenoyl-CoA + 0.0001 lauroyl-CoA + 0.0119 linolenoyl-CoA + 0.281 linoleoyl-CoA + 0.0024 myristoyl-CoA + 0.0001 nonadecanoyl-CoA + 0.4226 oleoyl-CoA + 0.0001 palmitoleoyl-CoA + 0.12 palmitoyl-CoA + 0.0001 pentadecanoyl-CoA + 0.0384 stearoyl-CoA + 0.0001 tetracosanoyl-CoA + 0.0001 tricosanoyl-CoA + 0.0001 tridecanoyl-CoA -> acyl-CoA-LD-TG2 pool (liver tissue) | cytosol | - | - | 16137923
MAR00547 | 0.0001 (10Z)-heptadecenoyl-CoA + 0.0001 (11Z)-docosenoyl-CoA + 0.0001 (11Z)-eicosenoyl-CoA + 0.0001 (11Z,14Z)-eicosadienoyl-CoA + 0.0001 (11Z,14Z,17Z)-eicosatrienoyl-CoA + 0.0001 (13Z)-docosenoyl-CoA + 0.0001 (13Z)-eicosenoyl-CoA + 0.0001 (13Z)-octadecenoyl-CoA + 0.0001 (13Z,16Z)-docosadienoyl-CoA + 0.0001 (15Z)-tetracosenoyl-CoA + 0.0011 (4Z,7Z,10Z,13Z,16Z)-docosapentaenoyl-CoA + 0.0221 (4Z,7Z,10Z,13Z,16Z,19Z)-docosahexaenoyl-CoA + 0.0001 (5Z,8Z,11Z)-eicosatrienoyl-CoA + 0.0035 (5Z,8Z,11Z,14Z,17Z)-eicosapentaenoyl-CoA + 0.0001 (6Z,9Z)-octadecadienoyl-CoA + 0.0026 (6Z,9Z,12Z,15Z)-octadecatetraenoyl-CoA + 0.0001 (6Z,9Z,12Z,15Z,18Z)-tetracosapentaenoyl-CoA + 0.0001 (6Z,9Z,12Z,15Z,18Z,21Z)-tetracosahexaenoyl-CoA + 0.0001 (7Z)-octadecenoyl-CoA + 0.0001 (7Z)-tetradecenoyl-CoA + 0.0022 (7Z,10Z,13Z,16Z)-docosatetraenoyl-CoA + 0.0038 (7Z,10Z,13Z,16Z,19Z)-docosapentaenoyl-CoA + 0.0001 (8Z,11Z)-eicosadienoyl-CoA + 0.0001 (8Z,11Z,14Z,17Z)-eicosatetraenoyl-CoA + 0.0001 (9E)-octadecenoyl-CoA + 0.0001 (9E)-tetradecenoyl-CoA + 0.0001 (9Z,12Z,15Z,18Z)-tetracosatetraenoyl-CoA + 0.0001 (9Z,12Z,15Z,18Z,21Z)-tetracosapentaenoyl-CoA + 0.0001 10,13,16,19-docosatetraenoyl-CoA + 0.0001 10,13,16-docosatrienoyl-CoA + 0.0001 12,15,18,21-tetracosatetraenoyl-CoA + 0.0001 13,16,19-docosatrienoyl-CoA + 0.0001 5-tetradecenoyl-CoA + 0.014 7-hexadecenoyl-CoA + 0.0001 9-eicosenoyl-CoA + 0.0001 9-heptadecenoyl-CoA + 0.0264 arachidonyl-CoA + 0.0194 cis-vaccenoyl-CoA + 0.0141 dihomo-gamma-linolenoyl-CoA + 0.0001 docosanoyl-CoA + 0.0001 eicosanoyl-CoA + 0.0081 gamma-linolenoyl-CoA + 0.0001 heneicosanoyl-CoA + 0.0001 heptadecanoyl-CoA + 0.0001 hexacosanoyl-CoA + 0.0001 hexacosenoyl-CoA + 0.0001 lauroyl-CoA + 0.0023 linolenoyl-CoA + 0.278 linoleoyl-CoA + 0.003 myristoyl-CoA + 0.0001 nonadecanoyl-CoA + 0.4519 oleoyl-CoA + 0.0001 palmitoleoyl-CoA + 0.0849 palmitoyl-CoA + 0.0001 pentadecanoyl-CoA + 0.0584 stearoyl-CoA + 0.0001 tetracosanoyl-CoA + 0.0001 tricosanoyl-CoA + 0.0001 tridecanoyl-CoA -> acyl-CoA-LD-TG3 pool (liver tissue) | cytosol | - | - | 16137924
MAR00548 | 0.0005 (10Z)-heptadecenoyl-CoA + 0.0005 (11Z)-docosenoyl-CoA + 0.0005 (11Z)-eicosenoyl-CoA + 0.0005 (11Z,14Z)-eicosadienoyl-CoA + 0.0005 (11Z,14Z,17Z)-eicosatrienoyl-CoA + 0.0005 (13Z)-docosenoyl-CoA + 0.0005 (13Z)-eicosenoyl-CoA + 0.0005 (13Z)-octadecenoyl-CoA + 0.0005 (13Z,16Z)-docosadienoyl-CoA + 0.0005 (15Z)-tetracosenoyl-CoA + 0.0039 (4Z,7Z,10Z,13Z,16Z)-docosapentaenoyl-CoA + 0.0252 (4Z,7Z,10Z,13Z,16Z,19Z)-docosahexaenoyl-CoA + 0.0005 (5Z,8Z,11Z)-eicosatrienoyl-CoA + 0.0109 (5Z,8Z,11Z,14Z,17Z)-eicosapentaenoyl-CoA + 0.0005 (6Z,9Z)-octadecadienoyl-CoA + 0.0026 (6Z,9Z,12Z,15Z)-octadecatetraenoyl-CoA + 0.0005 (6Z,9Z,12Z,15Z,18Z)-tetracosapentaenoyl-CoA + 0.0005 (6Z,9Z,12Z,15Z,18Z,21Z)-tetracosahexaenoyl-CoA + 0.0005 (7Z)-octadecenoyl-CoA + 0.0005 (7Z)-tetradecenoyl-CoA + 0.0011 (7Z,10Z,13Z,16Z)-docosatetraenoyl-CoA + 0.0056 (7Z,10Z,13Z,16Z,19Z)-docosapentaenoyl-CoA + 0.0005 (8Z,11Z)-eicosadienoyl-CoA + 0.0178 (8Z,11Z,14Z,17Z)-eicosatetraenoyl-CoA + 0.0005 (9E)-octadecenoyl-CoA + 0.0005 (9E)-tetradecenoyl-CoA + 0.0005 (9Z,12Z,15Z,18Z)-tetracosatetraenoyl-CoA + 0.0005 (9Z,12Z,15Z,18Z,21Z)-tetracosapentaenoyl-CoA + 0.0005 10,13,16,19-docosatetraenoyl-CoA + 0.0005 10,13,16-docosatrienoyl-CoA + 0.0005 12,15,18,21-tetracosatetraenoyl-CoA + 0.0005 13,16,19-docosatrienoyl-CoA + 0.0005 5-tetradecenoyl-CoA + 0.0105 7-hexadecenoyl-CoA + 0.0005 9-eicosenoyl-CoA + 0.0005 9-heptadecenoyl-CoA + 0.0709 arachidonyl-CoA + 0.0271 cis-vaccenoyl-CoA + 0.0228 dihomo-gamma-linolenoyl-CoA + 0.0005 docosanoyl-CoA + 0.0005 eicosanoyl-CoA + 0.0036 gamma-linolenoyl-CoA + 0.0005 heneicosanoyl-CoA + 0.0005 heptadecanoyl-CoA + 0.0005 hexacosanoyl-CoA + 0.0005 hexacosenoyl-CoA + 0.0005 lauroyl-CoA + 0.0047 linolenoyl-CoA + 0.2479 linoleoyl-CoA + 0.0054 myristoyl-CoA + 0.0005 nonadecanoyl-CoA + 0.1143 oleoyl-CoA + 0.0005 palmitoleoyl-CoA + 0.2781 palmitoyl-CoA + 0.0005 pentadecanoyl-CoA + 0.1271 stearoyl-CoA + 0.0005 tetracosanoyl-CoA + 0.0005 tricosanoyl-CoA + 0.0005 tridecanoyl-CoA -> acyl-CoA-LD-PC pool (liver tissue) | cytosol | - | - | 16137925
MAR00549 | 0.0005 (10Z)-heptadecenoyl-CoA + 0.0005 (11Z)-docosenoyl-CoA + 0.0005 (11Z)-eicosenoyl-CoA + 0.0005 (11Z,14Z)-eicosadienoyl-CoA + 0.0005 (11Z,14Z,17Z)-eicosatrienoyl-CoA + 0.0005 (13Z)-docosenoyl-CoA + 0.0005 (13Z)-eicosenoyl-CoA + 0.0005 (13Z)-octadecenoyl-CoA + 0.0005 (13Z,16Z)-docosadienoyl-CoA + 0.0005 (15Z)-tetracosenoyl-CoA + 0.0052 (4Z,7Z,10Z,13Z,16Z)-docosapentaenoyl-CoA + 0.0459 (4Z,7Z,10Z,13Z,16Z,19Z)-docosahexaenoyl-CoA + 0.0005 (5Z,8Z,11Z)-eicosatrienoyl-CoA + 0.0221 (5Z,8Z,11Z,14Z,17Z)-eicosapentaenoyl-CoA + 0.0005 (6Z,9Z)-octadecadienoyl-CoA + 0.0025 (6Z,9Z,12Z,15Z)-octadecatetraenoyl-CoA + 0.0005 (6Z,9Z,12Z,15Z,18Z)-tetracosapentaenoyl-CoA + 0.0005 (6Z,9Z,12Z,15Z,18Z,21Z)-tetracosahexaenoyl-CoA + 0.0005 (7Z)-octadecenoyl-CoA + 0.0005 (7Z)-tetradecenoyl-CoA + 0.0007 (7Z,10Z,13Z,16Z)-docosatetraenoyl-CoA + 0.0067 (7Z,10Z,13Z,16Z,19Z)-docosapentaenoyl-CoA + 0.0005 (8Z,11Z)-eicosadienoyl-CoA + 0.0163 (8Z,11Z,14Z,17Z)-eicosatetraenoyl-CoA + 0.0005 (9E)-octadecenoyl-CoA + 0.0005 (9E)-tetradecenoyl-CoA + 0.0005 (9Z,12Z,15Z,18Z)-tetracosatetraenoyl-CoA + 0.0005 (9Z,12Z,15Z,18Z,21Z)-tetracosapentaenoyl-CoA + 0.0005 10,13,16,19-docosatetraenoyl-CoA + 0.0005 10,13,16-docosatrienoyl-CoA + 0.0005 12,15,18,21-tetracosatetraenoyl-CoA + 0.0005 13,16,19-docosatrienoyl-CoA + 0.0005 5-tetradecenoyl-CoA + 0.0327 7-hexadecenoyl-CoA + 0.0005 9-eicosenoyl-CoA + 0.0005 9-heptadecenoyl-CoA + 0.2125 arachidonyl-CoA + 0.0285 cis-vaccenoyl-CoA + 0.0411 dihomo-gamma-linolenoyl-CoA + 0.0005 docosanoyl-CoA + 0.0005 eicosanoyl-CoA + 0.0011 gamma-linolenoyl-CoA + 0.0005 heneicosanoyl-CoA + 0.0005 heptadecanoyl-CoA + 0.0005 hexacosanoyl-CoA + 0.0005 hexacosenoyl-CoA + 0.0005 lauroyl-CoA + 0.0166 linolenoyl-CoA + 0.1312 linoleoyl-CoA + 0.0319 myristoyl-CoA + 0.0005 nonadecanoyl-CoA + 0.0619 oleoyl-CoA + 0.0005 palmitoleoyl-CoA + 0.1243 palmitoyl-CoA + 0.0005 pentadecanoyl-CoA + 0.1983 stearoyl-CoA + 0.0005 tetracosanoyl-CoA + 0.0005 tricosanoyl-CoA + 0.0005 tridecanoyl-CoA -> acyl-CoA-LD-PE pool (liver tissue) | cytosol | - | - | 16137926
MAR00550 | 0.0005 (10Z)-heptadecenoyl-CoA + 0.0005 (11Z)-docosenoyl-CoA + 0.0005 (11Z)-eicosenoyl-CoA + 0.0005 (11Z,14Z)-eicosadienoyl-CoA + 0.0005 (11Z,14Z,17Z)-eicosatrienoyl-CoA + 0.0005 (13Z)-docosenoyl-CoA + 0.0005 (13Z)-eicosenoyl-CoA + 0.0005 (13Z)-octadecenoyl-CoA + 0.0005 (13Z,16Z)-docosadienoyl-CoA + 0.0005 (15Z)-tetracosenoyl-CoA + 0.0055 (4Z,7Z,10Z,13Z,16Z)-docosapentaenoyl-CoA + 0.0931 (4Z,7Z,10Z,13Z,16Z,19Z)-docosahexaenoyl-CoA + 0.0005 (5Z,8Z,11Z)-eicosatrienoyl-CoA + 0.0286 (5Z,8Z,11Z,14Z,17Z)-eicosapentaenoyl-CoA + 0.0005 (6Z,9Z)-octadecadienoyl-CoA + 0.0025 (6Z,9Z,12Z,15Z)-octadecatetraenoyl-CoA + 0.0005 (6Z,9Z,12Z,15Z,18Z)-tetracosapentaenoyl-CoA + 0.0005 (6Z,9Z,12Z,15Z,18Z,21Z)-tetracosahexaenoyl-CoA + 0.0005 (7Z)-octadecenoyl-CoA + 0.0005 (7Z)-tetradecenoyl-CoA + 0.0043 (7Z,10Z,13Z,16Z)-docosatetraenoyl-CoA + 0.0329 (7Z,10Z,13Z,16Z,19Z)-docosapentaenoyl-CoA + 0.0005 (8Z,11Z)-eicosadienoyl-CoA + 0.0174 (8Z,11Z,14Z,17Z)-eicosatetraenoyl-CoA + 0.0005 (9E)-octadecenoyl-CoA + 0.0005 (9E)-tetradecenoyl-CoA + 0.0005 (9Z,12Z,15Z,18Z)-tetracosatetraenoyl-CoA + 0.0005 (9Z,12Z,15Z,18Z,21Z)-tetracosapentaenoyl-CoA + 0.0005 10,13,16,19-docosatetraenoyl-CoA + 0.0005 10,13,16-docosatrienoyl-CoA + 0.0005 12,15,18,21-tetracosatetraenoyl-CoA + 0.0005 13,16,19-docosatrienoyl-CoA + 0.0005 5-tetradecenoyl-CoA + 0.0058 7-hexadecenoyl-CoA + 0.0005 9-eicosenoyl-CoA + 0.0005 9-heptadecenoyl-CoA + 0.2005 arachidonyl-CoA + 0.0131 cis-vaccenoyl-CoA + 0.0089 dihomo-gamma-linolenoyl-CoA + 0.0005 docosanoyl-CoA + 0.0005 eicosanoyl-CoA + 0.0011 gamma-linolenoyl-CoA + 0.0005 heneicosanoyl-CoA + 0.0005 heptadecanoyl-CoA + 0.0005 hexacosanoyl-CoA + 0.0005 hexacosenoyl-CoA + 0.0005 lauroyl-CoA + 0.0035 linolenoyl-CoA + 0.0177 linoleoyl-CoA + 0.0055 myristoyl-CoA + 0.0005 nonadecanoyl-CoA + 0.0323 oleoyl-CoA + 0.0005 palmitoleoyl-CoA + 0.0337 palmitoyl-CoA + 0.0005 pentadecanoyl-CoA + 0.4731 stearoyl-CoA + 0.0005 tetracosanoyl-CoA + 0.0005 tricosanoyl-CoA + 0.0005 tridecanoyl-CoA -> acyl-CoA-LD-PS pool (liver tissue) | cytosol | - | - | 16137927
MAR00551 | 0.0005 (10Z)-heptadecenoyl-CoA + 0.0005 (11Z)-docosenoyl-CoA + 0.0005 (11Z)-eicosenoyl-CoA + 0.0005 (11Z,14Z)-eicosadienoyl-CoA + 0.0005 (11Z,14Z,17Z)-eicosatrienoyl-CoA + 0.0005 (13Z)-docosenoyl-CoA + 0.0005 (13Z)-eicosenoyl-CoA + 0.0005 (13Z)-octadecenoyl-CoA + 0.0005 (13Z,16Z)-docosadienoyl-CoA + 0.0005 (15Z)-tetracosenoyl-CoA + 0.0124 (4Z,7Z,10Z,13Z,16Z)-docosapentaenoyl-CoA + 0.0269 (4Z,7Z,10Z,13Z,16Z,19Z)-docosahexaenoyl-CoA + 0.0005 (5Z,8Z,11Z)-eicosatrienoyl-CoA + 0.0043 (5Z,8Z,11Z,14Z,17Z)-eicosapentaenoyl-CoA + 0.0005 (6Z,9Z)-octadecadienoyl-CoA + 0.0027 (6Z,9Z,12Z,15Z)-octadecatetraenoyl-CoA + 0.0005 (6Z,9Z,12Z,15Z,18Z)-tetracosapentaenoyl-CoA + 0.0005 (6Z,9Z,12Z,15Z,18Z,21Z)-tetracosahexaenoyl-CoA + 0.0005 (7Z)-octadecenoyl-CoA + 0.0005 (7Z)-tetradecenoyl-CoA + 0.0031 (7Z,10Z,13Z,16Z)-docosatetraenoyl-CoA + 0.0101 (7Z,10Z,13Z,16Z,19Z)-docosapentaenoyl-CoA + 0.0005 (8Z,11Z)-eicosadienoyl-CoA + 0.0179 (8Z,11Z,14Z,17Z)-eicosatetraenoyl-CoA + 0.0005 (9E)-octadecenoyl-CoA + 0.0005 (9E)-tetradecenoyl-CoA + 0.0005 (9Z,12Z,15Z,18Z)-tetracosatetraenoyl-CoA + 0.0005 (9Z,12Z,15Z,18Z,21Z)-tetracosapentaenoyl-CoA + 0.0005 10,13,16,19-docosatetraenoyl-CoA + 0.0005 10,13,16-docosatrienoyl-CoA + 0.0005 12,15,18,21-tetracosatetraenoyl-CoA + 0.0005 13,16,19-docosatrienoyl-CoA + 0.0005 5-tetradecenoyl-CoA + 0.0053 7-hexadecenoyl-CoA + 0.0005 9-eicosenoyl-CoA + 0.0005 9-heptadecenoyl-CoA + 0.2118 arachidonyl-CoA + 0.0266 cis-vaccenoyl-CoA + 0.0228 dihomo-gamma-linolenoyl-CoA + 0.0005 docosanoyl-CoA + 0.0005 eicosanoyl-CoA + 0.0012 gamma-linolenoyl-CoA + 0.0005 heneicosanoyl-CoA + 0.0005 heptadecanoyl-CoA + 0.0005 hexacosanoyl-CoA + 0.0005 hexacosenoyl-CoA + 0.0005 lauroyl-CoA + 0.0019 linolenoyl-CoA + 0.0678 linoleoyl-CoA + 0.0056 myristoyl-CoA + 0.0005 nonadecanoyl-CoA + 0.136 oleoyl-CoA + 0.0005 palmitoleoyl-CoA + 0.0678 palmitoyl-CoA + 0.0005 pentadecanoyl-CoA + 0.3553 stearoyl-CoA + 0.0005 tetracosanoyl-CoA + 0.0005 tricosanoyl-CoA + 0.0005 tridecanoyl-CoA -> acyl-CoA-LD-PI pool (liver tissue) | cytosol | - | - | 16137928
MAR00552 | 0.002 (10Z)-heptadecenoyl-CoA + 0.002 (11Z)-docosenoyl-CoA + 0.002 (11Z)-eicosenoyl-CoA + 0.002 (11Z,14Z)-eicosadienoyl-CoA + 0.002 (11Z,14Z,17Z)-eicosatrienoyl-CoA + 0.002 (13Z)-docosenoyl-CoA + 0.002 (13Z)-eicosenoyl-CoA + 0.002 (13Z)-octadecenoyl-CoA + 0.002 (13Z,16Z)-docosadienoyl-CoA + 0.002 (15Z)-tetracosenoyl-CoA + 0.002 (4Z,7Z,10Z,13Z,16Z)-docosapentaenoyl-CoA + 0.003 (4Z,7Z,10Z,13Z,16Z,19Z)-docosahexaenoyl-CoA + 0.002 (5Z,8Z,11Z)-eicosatrienoyl-CoA + 0.0068 (5Z,8Z,11Z,14Z,17Z)-eicosapentaenoyl-CoA + 0.002 (6Z,9Z)-octadecadienoyl-CoA + 0.002 (6Z,9Z,12Z,15Z)-octadecatetraenoyl-CoA + 0.002 (6Z,9Z,12Z,15Z,18Z)-tetracosapentaenoyl-CoA + 0.002 (6Z,9Z,12Z,15Z,18Z,21Z)-tetracosahexaenoyl-CoA + 0.002 (7Z)-octadecenoyl-CoA + 0.002 (7Z)-tetradecenoyl-CoA + 0.002 (7Z,10Z,13Z,16Z)-docosatetraenoyl-CoA + 0.002 (7Z,10Z,13Z,16Z,19Z)-docosapentaenoyl-CoA + 0.002 (8Z,11Z)-eicosadienoyl-CoA + 0.002 (8Z,11Z,14Z,17Z)-eicosatetraenoyl-CoA + 0.002 (9E)-octadecenoyl-CoA + 0.002 (9E)-tetradecenoyl-CoA + 0.002 (9Z,12Z,15Z,18Z)-tetracosatetraenoyl-CoA + 0.002 (9Z,12Z,15Z,18Z,21Z)-tetracosapentaenoyl-CoA + 0.002 10,13,16,19-docosatetraenoyl-CoA + 0.002 10,13,16-docosatrienoyl-CoA + 0.002 12,15,18,21-tetracosatetraenoyl-CoA + 0.002 13,16,19-docosatrienoyl-CoA + 0.002 5-tetradecenoyl-CoA + 0.0358 7-hexadecenoyl-CoA + 0.002 9-eicosenoyl-CoA + 0.002 9-heptadecenoyl-CoA + 0.0136 arachidonyl-CoA + 0.0453 cis-vaccenoyl-CoA + 0.002 dihomo-gamma-linolenoyl-CoA + 0.002 docosanoyl-CoA + 0.002 eicosanoyl-CoA + 0.002 gamma-linolenoyl-CoA + 0.002 heneicosanoyl-CoA + 0.002 heptadecanoyl-CoA + 0.002 hexacosanoyl-CoA + 0.002 hexacosenoyl-CoA + 0.002 lauroyl-CoA + 0.0075 linolenoyl-CoA + 0.025 linoleoyl-CoA + 0.011 myristoyl-CoA + 0.002 nonadecanoyl-CoA + 0.061 oleoyl-CoA + 0.002 palmitoleoyl-CoA + 0.557 palmitoyl-CoA + 0.002 pentadecanoyl-CoA + 0.138 stearoyl-CoA + 0.002 tetracosanoyl-CoA + 0.002 tricosanoyl-CoA + 0.002 tridecanoyl-CoA -> acyl-CoA-LD-SM pool (liver tissue) | cytosol | - | - | 16137929
MAR00553 | 0.0001 (10Z)-heptadecenoyl-CoA + 0.0001 (11Z)-docosenoyl-CoA + 0.0001 (11Z)-eicosenoyl-CoA + 0.0001 (11Z,14Z)-eicosadienoyl-CoA + 0.0001 (11Z,14Z,17Z)-eicosatrienoyl-CoA + 0.0001 (13Z)-docosenoyl-CoA + 0.0001 (13Z)-eicosenoyl-CoA + 0.0001 (13Z)-octadecenoyl-CoA + 0.0001 (13Z,16Z)-docosadienoyl-CoA + 0.0001 (15Z)-tetracosenoyl-CoA + 0.0016 (4Z,7Z,10Z,13Z,16Z)-docosapentaenoyl-CoA + 0.0081 (4Z,7Z,10Z,13Z,16Z,19Z)-docosahexaenoyl-CoA + 0.0001 (5Z,8Z,11Z)-eicosatrienoyl-CoA + 0.0003 (5Z,8Z,11Z,14Z,17Z)-eicosapentaenoyl-CoA + 0.0001 (6Z,9Z)-octadecadienoyl-CoA + 0.0025 (6Z,9Z,12Z,15Z)-octadecatetraenoyl-CoA + 0.0001 (6Z,9Z,12Z,15Z,18Z)-tetracosapentaenoyl-CoA + 0.0001 (6Z,9Z,12Z,15Z,18Z,21Z)-tetracosahexaenoyl-CoA + 0.0001 (7Z)-octadecenoyl-CoA + 0.0001 (7Z)-tetradecenoyl-CoA + 0.0032 (7Z,10Z,13Z,16Z)-docosatetraenoyl-CoA + 0.0018 (7Z,10Z,13Z,16Z,19Z)-docosapentaenoyl-CoA + 0.0001 (8Z,11Z)-eicosadienoyl-CoA + 0.0001 (8Z,11Z,14Z,17Z)-eicosatetraenoyl-CoA + 0.0001 (9E)-octadecenoyl-CoA + 0.0001 (9E)-tetradecenoyl-CoA + 0.0001 (9Z,12Z,15Z,18Z)-tetracosatetraenoyl-CoA + 0.0001 (9Z,12Z,15Z,18Z,21Z)-tetracosapentaenoyl-CoA + 0.0001 10,13,16,19-docosatetraenoyl-CoA + 0.0001 10,13,16-docosatrienoyl-CoA + 0.0001 12,15,18,21-tetracosatetraenoyl-CoA + 0.0001 13,16,19-docosatrienoyl-CoA + 0.0001 5-tetradecenoyl-CoA + 0.0229 7-hexadecenoyl-CoA + 0.0001 9-eicosenoyl-CoA + 0.0001 9-heptadecenoyl-CoA + 0.0521 arachidonyl-CoA + 0.0217 cis-vaccenoyl-CoA + 0.0023 dihomo-gamma-linolenoyl-CoA + 0.0001 docosanoyl-CoA + 0.0001 eicosanoyl-CoA + 0.003 gamma-linolenoyl-CoA + 0.0001 heneicosanoyl-CoA + 0.0001 heptadecanoyl-CoA + 0.0001 hexacosanoyl-CoA + 0.0001 hexacosenoyl-CoA + 0.0001 lauroyl-CoA + 0.0119 linolenoyl-CoA + 0.281 linoleoyl-CoA + 0.0024 myristoyl-CoA + 0.0001 nonadecanoyl-CoA + 0.4226 oleoyl-CoA + 0.0001 palmitoleoyl-CoA + 0.12 palmitoyl-CoA + 0.0001 pentadecanoyl-CoA + 0.0384 stearoyl-CoA + 0.0001 tetracosanoyl-CoA + 0.0001 tricosanoyl-CoA + 0.0001 tridecanoyl-CoA -> acyl-CoA-bile-PC pool | cytosol | - | - | 3111757
cholesterol-ester pool formation and breakdown | cholesterol-ester pool <-> 0.0004 cholesterol-ester-10,13,16,19-docosa + 0.0004 cholesterol-ester-10,13,16-docosa + 0.0004 cholesterol-ester-10-hepta + 0.0004 cholesterol-ester-11,14,17-eico + 0.0004 cholesterol-ester-11,14-eicosa + 0.0004 cholesterol-ester-11-docose + 0.0004 cholesterol-ester-11-eico + 0.0004 cholesterol-ester-12,15,18,21-tetracosa + 0.0004 cholesterol-ester-13,16,19-doco + 0.0004 cholesterol-ester-13,16-docosa + 0.0004 cholesterol-ester-13-docose + 0.0004 cholesterol-ester-13-eicose + 0.0004 cholesterol-ester-13-octade + 0.0004 cholesterol-ester-15-tetra + 0.0278 cholesterol-ester-4,7,10,13,16,19-doco + 0.0038 cholesterol-ester-4,7,10,13,16-docosa + 0.0116 cholesterol-ester-5,8,11,14,17-eico + 0.0004 cholesterol-ester-5,8,11-eico + 0.0004 cholesterol-ester-5-tetra + 0.0004 cholesterol-ester-6,9,12,15,18,21-tetra + 0.0004 cholesterol-ester-6,9,12,15,18-tetraco + 0.0025 cholesterol-ester-6,9,12,15-octa + 0.0004 cholesterol-ester-6,9-octa + 0.0059 cholesterol-ester-7,10,13,16,19-docosa + 0.0014 cholesterol-ester-7,10,13,16-docosa + 0.0004 cholesterol-ester-7-hexa + 0.0004 cholesterol-ester-7-octade + 0.0004 cholesterol-ester-7-tetrade + 0.0115 cholesterol-ester-8,11,14,17-eico + 0.0004 cholesterol-ester-8,11-eico + 0.0004 cholesterol-ester-9,12,15,18,21-tetra + 0.0004 cholesterol-ester-9,12,15,18-tetraco + 0.0004 cholesterol-ester-9-eicose + 0.0004 cholesterol-ester-9-heptade + 0.0004 cholesterol-ester-9-octa + 0.0004 cholesterol-ester-9-tetrade + 0.1083 cholesterol-ester-arach + 0.025 cholesterol-ester-cis-vac + 0.0215 cholesterol-ester-dihomo-gamma + 0.0004 cholesterol-ester-docosa + 0.0004 cholesterol-ester-eico + 0.0029 cholesterol-ester-gamma-lin + 0.0004 cholesterol-ester-heneico + 0.0004 cholesterol-ester-hepta + 0.0004 cholesterol-ester-hexacosa + 0.0004 cholesterol-ester-hexecose + 0.0004 cholesterol-ester-laur + 0.1915 cholesterol-ester-lin + 0.0084 cholesterol-ester-linolen + 0.0133 cholesterol-ester-myrist + 0.0004 cholesterol-ester-nanode + 0.1545 cholesterol-ester-ol + 0.222 cholesterol-ester-palm + 0.0219 cholesterol-ester-palmn + 0.0004 cholesterol-ester-penta + 0.1498 cholesterol-ester-stea + 0.0004 cholesterol-ester-tetraco + 0.0004 cholesterol-ester-trico + 0.0004 cholesterol-ester-tridec | endoplasmic reticulum | - | - | -